Proline degradation in Hydrocarboniclastica marina soil36-7

Genome GCF_004851605.1 (Gammaproteobacteria); 2 of 2 orthologous groups present.

- AdhE, Succinate-semialdehyde dehydrogenase (COG1012; EC 1.2.1.16): soil367_RS02460 (WP_136546575.1, 471 aa), soil367_RS13410 (WP_136549575.1, 492 aa), soil367_RS14640 (WP_136549796.1, 458 aa), soil367_RS15160 (WP_136549888.1, 504 aa), soil367_RS15815 (WP_136550009.1, 481 aa), soil367_RS17695 (WP_136550344.1, 485 aa)
  (1) succinate semialdehyde + NADP(+) + H2O = succinate + NADPH + 2 H(+). (2) succinate semialdehyde + NAD(+) + H2O = succinate + NADH + 2 H(+)
- PutA, Proline dehydrogenase (COG0506; EC 1.5.5.2): soil367_RS06525 (WP_136548064.1, 1059 aa)
  L-proline + a quinone = (S)-1-pyrroline-5-carboxylate + a quinol + H(+)
